Organism: Olea europaea
Source: MapMan bin assignment (PLAZA 5.0)

Genes assigned to this bin (4):
Oeu012680.1, Oeu017385.1, Oeu048785.2, Oeu059066.2

MapMan bin: RNA processing > RNA surveillance > mRNA deadenylation-dependent decay > mRNA deadenylation > CCR4-NOT complex > component NOT2
Identifier: 16.4.2.1.2.4
Parent bin: RNA processing > RNA surveillance > mRNA deadenylation-dependent decay > mRNA deadenylation > CCR4-NOT complex
